One subsystem of AGORA2 Alistipes senegalensis JC50, a genome-scale metabolic model of Alistipes senegalensis JC50, version 2.01: 3 reactions and 2 genes.

1. Guanine Phosphoribosyltransferase, EC 2.4.2.22, 2.4.2.7, 2.4.2.8
   Guanine + 5-Phospho-alpha-D-ribose 1-diphosphate → GMP + Diphosphate  (cytosol)
   Genes: HGAL_RS09075

2. Hypoxanthine Phosphoribosyltransferase (Hypoxanthine), EC 2.4.2.8
   Hypoxanthine + 5-Phospho-alpha-D-ribose 1-diphosphate → IMP + Diphosphate  (cytosol)
   Genes: HGAL_RS09075

3. uracil phosphoribosyltransferase, EC 2.4.2.9
   5-Phospho-alpha-D-ribose 1-diphosphate + uracil → Diphosphate + UMP  (cytosol)
   Genes: unknown gene and HGAL_RS13045

Genes: HGAL_RS09075, HGAL_RS13045

Subsystem: Nucleotide salvage pathway